Thiamine metabolism in Lactobacillus vaginalis ERR2221166
Subsystem of AGORA2 Lactobacillus vaginalis ERR2221166, a genome-scale metabolic model of Lactobacillus vaginalis ERR2221166, version 2.01. It holds 6 reactions and 7 genes.
Reactions are grouped by the subsystem they have in other AGORA2 strains.

reaction | equation | compartment | EC | gene rule | PMID
hydroxyethylthiazole kinase | 4-Methyl-5-(2-hydroxyethyl)-thiazole + ATP => 4-Methyl-5-(2-phosphoethyl)-thiazole + ADP + H+ | cytoplasm | 2.7.1.50 | ERR2221166.contigs.RAST.CDS.767 | -
thiamine-phosphate diphosphorylase | 2-Methyl-4-amino-5-hydroxymethylpyrimidine diphosphate + 4-Methyl-5-(2-phosphoethyl)-thiazole + H+ => Diphosphate + Thiamin monophosphate | cytoplasm | 2.5.1.3 | ERR2221166.contigs.RAST.CDS.765 | -
hydroxymethylpyrimidine kinase (ATP) | 4-Amino-5-hydroxymethyl-2-methylpyrimidine + ATP => 4-Amino-2-methyl-5-phosphomethylpyrimidine + ADP + H+ | cytoplasm | 2.7.1.49 | ERR2221166.contigs.RAST.CDS.766 or ERR2221166.contigs.RAST.CDS.855 | -
phosphomethylpyrimidine kinase | 4-Amino-2-methyl-5-phosphomethylpyrimidine + ATP => 2-Methyl-4-amino-5-hydroxymethylpyrimidine diphosphate + ADP | cytoplasm | 2.7.4.7 | ERR2221166.contigs.RAST.CDS.855 or ERR2221166.contigs.RAST.CDS.766 | -
thiazole phosphate synthesis | ATP + L-cysteine + 1-deoxy-D-xylulose 5-phosphate + L-tyrosine => 4-Hydroxy-benzyl alcohol + 4-Methyl-5-(2-phosphoethyl)-thiazole + L-alanine + AMP + CO2 + H2O + H+ + Diphosphate | cytoplasm | - | unknown gene and (ERR2221166.contigs.RAST.CDS.676 or ERR2221166.contigs.RAST.CDS.122) and unknown genes | -
Thiamin Pyrophosphokinase (Ec 2.7.6.2) | ATP + Thiamin => AMP + H+ + Thiamine diphosphate | cytoplasm | 2.7.6.2 | ERR2221166.contigs.RAST.CDS.1150 | -